MapMan bin: Protein homeostasis > ubiquitin-proteasome system > ubiquitin-fold protein conjugation > Cullin-based ubiquitylation complexes > SKP1-CUL1-FBX (SCF) E3 ubiquitin ligase complexes > target protein binding component SKP1/ASK1
Species: Allium sativum
Database: MapMan bin assignment (PLAZA 5.0)
Identifier: 19.2.2.8.1.2
Parent bin: Protein homeostasis > ubiquitin-proteasome system > ubiquitin-fold protein conjugation > Cullin-based ubiquitylation complexes > SKP1-CUL1-FBX (SCF) E3 ubiquitin ligase complexes

Genes assigned to this bin (39):
- Asa0G00146
- Asa0G00979
- Asa0G01736
- Asa0G01737
- Asa0G04429
- Asa0G05422
- Asa0G05474
- Asa1G01292
- Asa1G01293
- Asa1G02630
- Asa1G02632
- Asa1G04217
- Asa1G04218
- Asa2G02372
- Asa2G06759
- Asa2G07495
- Asa2G07496
- Asa4G02554
- Asa4G03492
- Asa4G04249
- Asa4G04343
- Asa4G04347
- Asa4G04546
- Asa4G04556
- Asa4G04557
- Asa4G05529
- Asa4G05627
- Asa5G00694
- Asa5G04759
- Asa6G00653
- Asa6G01405
- Asa6G02736
- Asa6G03901
- Asa6G05217
- Asa6G06811
- Asa7G00159
- Asa7G02524
- Asa8G01097
- Asa8G01962
